L-histidine biosynthesis in Mycolicibacterium elephantis DSM 44368

Class: Amino-acid biosynthesis. Proteins placed by automatic annotation (unreviewed entries).

Sub-pathway: L-histidine from 5-phospho-alpha-D-ribose 1-diphosphate
Step 1 of 9: ATP phosphoribosyltransferase (EC 2.4.2.17). Genes: hisG (MELE44368_00740, A0A439E036)
  1-(5-phospho-beta-D-ribosyl)-ATP + diphosphate = 5-phospho-alpha-D-ribose 1-diphosphate + ATP [RHEA:18473]
Step 2 of 9: phosphoribosyl-ATP diphosphatase (EC 3.6.1.31). Genes: hisE (MELE44368_00745, A0A439E018)
  1-(5-phospho-beta-D-ribosyl)-ATP + H2O = 1-(5-phospho-beta-D-ribosyl)-5'-AMP + diphosphate + H(+) [RHEA:22828]
Step 3 of 9: phosphoribosyl-AMP cyclohydrolase (EC 3.5.4.19); phosphoribosyl-ATP diphosphatase (EC 3.6.1.31). Genes: hisI (MELE44368_05080, A0A439DPN6)
  1-(5-phospho-beta-D-ribosyl)-5'-AMP + H2O = 1-(5-phospho-beta-D-ribosyl)-5-[(5-phospho-beta-D-ribosylamino)methylideneamino]imidazole-4-carboxamide [RHEA:20049]
  1-(5-phospho-beta-D-ribosyl)-ATP + H2O = 1-(5-phospho-beta-D-ribosyl)-5'-AMP + diphosphate + H(+) [RHEA:22828]
Step 4 of 9: 1-(5-phosphoribosyl)-5-[(5-phosphoribosylamino)methylideneamino]imidazole-4-carboxamide isomerase (EC 5.3.1.16); phosphoribosylanthranilate isomerase (EC 5.3.1.24). Genes: priA (MELE44368_05065, A0A439DPI1)
  1-(5-phospho-beta-D-ribosyl)-5-[(5-phospho-beta-D-ribosylamino)methylideneamino]imidazole-4-carboxamide = 5-[(5-phospho-1-deoxy-D-ribulos-1-ylimino)methylamino]-1-(5-phospho-beta-D-ribosyl)imidazole-4-carboxamide [RHEA:15469]
  N-(5-phospho-beta-D-ribosyl)anthranilate = 1-(2-carboxyphenylamino)-1-deoxy-D-ribulose 5-phosphate [RHEA:21540]
Step 5 of 9: imidazole glycerol-phosphate synthase (EC 4.3.2.10). Genes: hisF (MELE44368_05075, A0A439DPL7)
  5-[(5-phospho-1-deoxy-D-ribulos-1-ylimino)methylamino]-1-(5-phospho-beta-D-ribosyl)imidazole-4-carboxamide + L-glutamine = D-erythro-1-(imidazol-4-yl)glycerol 3-phosphate + 5-amino-1-(5-phospho-beta-D-ribosyl)imidazole-4-carboxamide + L-glutamate + H(+) [RHEA:24793]
Step 5 of 9: imidazole glycerol-phosphate synthase (EC 4.3.2.10); glutaminase (EC 3.5.1.2). Genes: hisH (MELE44368_05060, A0A439DPH6)
  5-[(5-phospho-1-deoxy-D-ribulos-1-ylimino)methylamino]-1-(5-phospho-beta-D-ribosyl)imidazole-4-carboxamide + L-glutamine = D-erythro-1-(imidazol-4-yl)glycerol 3-phosphate + 5-amino-1-(5-phospho-beta-D-ribosyl)imidazole-4-carboxamide + L-glutamate + H(+) [RHEA:24793]
  L-glutamine + H2O = L-glutamate + NH4(+) [RHEA:15889]
Step 6 of 9: imidazoleglycerol-phosphate dehydratase (EC 4.2.1.19). Genes: hisB (MELE44368_05055, A0A439DPH4)
  D-erythro-1-(imidazol-4-yl)glycerol 3-phosphate = 3-(imidazol-4-yl)-2-oxopropyl phosphate + H2O [RHEA:11040]
Step 7 of 9: histidinol-phosphate transaminase (EC 2.6.1.9). Genes: hisC (MELE44368_05050, A0A439DPJ6)
  L-histidinol phosphate + 2-oxoglutarate = 3-(imidazol-4-yl)-2-oxopropyl phosphate + L-glutamate [RHEA:23744]
Step 8 of 9: histidinol-phosphatase (EC 3.1.3.15). Genes: MELE44368_15065 (A0A439DWU0)
  L-histidinol phosphate + H2O = L-histidinol + phosphate [RHEA:14465]
Step 9 of 9: histidinol dehydrogenase (EC 1.1.1.23). Genes: hisD (MELE44368_05045, A0A439DPH3)
  L-histidinol + 2 NAD(+) + H2O = L-histidine + 2 NADH + 3 H(+) [RHEA:20641]
